Organism: Brachypodium distachyon
Source: MapMan bin assignment (PLAZA 5.0)

Genes assigned to this bin (1):
- LOC100840007 (protein PLASTID TRANSCRIPTIONALLY ACTIVE 12, chloroplastic)

MapMan bin: RNA biosynthesis > organelle machinery > RNA polymerase activities > plastid-encoded RNA polymerase (PEP) complex > essential co-factor components > component PAP5/TAC12
Identifier: 15.6.1.2.2.5
Parent bin: RNA biosynthesis > organelle machinery > RNA polymerase activities > plastid-encoded RNA polymerase (PEP) complex > essential co-factor components
